thiamine salvage III

Organism: Oryza barthii
Source: ObarthiiCyc enzyme list, placed on PMN pathways by enzyme name (computationally predicted pathway/genome database)

Steps:
1. thiamine + ATP => H+ + thiamine diphosphate + AMP (EC 2.7.6.2; THIAMIN-PYROPHOSPHOKINASE-RXN)
   enzyme: thiamine pyrophosphokinase, encoded by OBART09G05310, OBART01G15060, OBART05G13750, OBART01G42840

Genes (4): OBART09G05310, OBART01G15060, OBART05G13750, OBART01G42840

Identifier: PWY-6898
Synonyms: thiamin salvage III
Pathway class: Thiamine Diphosphate Salvage
Evidence in the reference record: computational
